Mycolic acid biosynthesis - Methylovorus sp. MP688
KEGG pathway mep00074
Organism: Methylovorus sp. MP688 (Prokaryotes > Bacteria > Betaproteobacteria > Methylovorus)
Genes are placed on KEGG's reference pathway by orthology. The organism may not use every step.
Class: Metabolism > Lipid metabolism

Reactions
* Malonyl-CoA + Acyl-carrier protein => Malonyl-[acyl-carrier protein]. Malonyl-CoA + Acyl-carrier protein <=> CoA + Malonyl-[acyl-carrier protein] (R01626, EC 2.3.1.39). Catalysed by [acyl-carrier-protein] S-malonyltransferase: fabD (MPQ_1461).
* Apo-[acyl-carrier protein] => Acyl-carrier protein. CoA + Apo-[acyl-carrier protein] <=> Adenosine 3',5'-bisphosphate + Acyl-carrier protein (R01625, EC 2.7.8.7). Catalysed by holo-[acyl-carrier protein] synthase: acpS (MPQ_1779).

Other genes on the map
* acpP (MPQ_1271): phosphopantetheine-binding protein [K02078]
* MPQ_1459: acyl carrier protein [K02078]
